A KEGG organism pathway
Organism: Streptomyces halobius (Prokaryotes > Bacteria > Actinomycetota > Streptomyces)
Derived from the reference map by orthology, which does not show that the pathway is active here.
Only part of this genome's gene assignments is listed here.

Reactions:
* myo-Inositol <=> 2,4,6/3,5-Pentahydroxycyclohexanone. myo-Inositol + NAD+ <=> 2,4,6/3,5-Pentahydroxycyclohexanone + NADH + H+ (R01183, EC 1.1.1.18). Catalysed by myo-inositol 2-dehydrogenase / D-chiro-inositol 1-dehydrogenase: K9S39_28880.
* 2,4,6/3,5-Pentahydroxycyclohexanone <=> 3D-3,5/4-Trihydroxycyclohexane-1,2-dione. 2,4,6/3,5-Pentahydroxycyclohexanone <=> 3D-3,5/4-Trihydroxycyclohexane-1,2-dione + H2O (R02782, EC 4.2.1.44). Catalysed by inosose dehydratase: K9S39_28910.
* 2-Deoxy-5-keto-D-gluconic acid => 2-Deoxy-5-keto-D-gluconic acid 6-phosphate. 2-Deoxy-5-keto-D-gluconic acid + ATP <=> 2-Deoxy-5-keto-D-gluconic acid 6-phosphate + ADP (R05661, EC 2.7.1.92). Catalysed by 5-dehydro-2-deoxygluconokinase: iolC (K9S39_28915).
* 3-Oxopropanoate => Acetyl-CoA. 3-Oxopropanoate + CoA + NAD+ <=> Acetyl-CoA + CO2 + NADH + H+ (R00705, EC 1.2.1.18, 1.2.1.27). Catalysed by malonate-semialdehyde dehydrogenase (acetylating) / methylmalonate-semialdehyde dehydrogenase: K9S39_28935.
* 3-Oxopropanoate => Acetyl-CoA. 3-Oxopropanoate + CoA + NADP+ <=> Acetyl-CoA + CO2 + NADPH + H+ (R00706, EC 1.2.1.18). Catalysed by malonate-semialdehyde dehydrogenase (acetylating) / methylmalonate-semialdehyde dehydrogenase: K9S39_28935.
* Glycerone phosphate => D-Glyceraldehyde 3-phosphate. D-Glyceraldehyde 3-phosphate <=> Glycerone phosphate (R01015, EC 5.3.1.1). Catalysed by triosephosphate isomerase (TIM): K9S39_07455.
* D-Glucose 6-phosphate <=> 1D-myo-Inositol 3-phosphate (R07324, EC 5.5.1.4). Catalysed by myo-inositol-1-phosphate synthase: K9S39_22560.
* 1D-chiro-Inositol <=> 1-Keto-D-chiro-inositol. 1D-chiro-Inositol + NAD+ <=> 1-Keto-D-chiro-inositol + NADH + H+ (R09951, EC 1.1.1.369). Catalysed by myo-inositol 2-dehydrogenase / D-chiro-inositol 1-dehydrogenase: K9S39_28880.

The pathway described above: Inositol phosphate metabolism - Streptomyces halobius
KEGG pathway shau00562
Class: Metabolism > Carbohydrate metabolism
